A KEGG organism pathway
Organism: Schizosaccharomyces pombe (fission yeast) (Eukaryotes > Fungi > Ascomycetes > Schizosaccharomycetes)
Projected from a reference pathway through KEGG orthologs, so not all of it need apply to this organism.

Interactions and regulation (reference wiring, genes placed by orthology):
* Key: -> activation, -| inhibition, => induced expression, =| repressed expression, --- binding, -+- dissociation, ..> indirect effect, -/- lost interaction, ... state change.
* spi1 --- crm1

Genes:
* pin1 (2539218): peptidyl-prolyl cis-trans isomerase Pin1 [K09578; EC 5.2.1.8]
* snf5 (2541801): SWI/SNF complex subunit Snf5 [K11648]
* mtr10 (2539916): putative karyopherin Mtr10 [K15436]
* gcn5 (2542513): SAGA complex histone acetyltransferase catalytic subunit Gcn5 [K06062; EC 2.3.1.48]
* ell1 (2541257): RNA polymerase II transcription elongation factor SpELL [K15183]
* spt4 (2540700): transcription elongation factor complex subunit Spt4 [K15171]
* spt5 (2541916): transcription elongation factor Spt5 [K15172]
* crm1 (3361487): importin family nuclear export receptor Crm1 [K14290]
* spi1 (2540149): Ran GTPase Spi1 [K07936]
* sst4 (2542403): ESCRT 0 complex subunit sst4 [K12182]
* vps20 (2540725): ESCRT III complex subunit Vps20 [K12195]
* vps32 (2542922): ESCRT III complex subunit Vps32 [K12194]
* alx1 (2541947): putative BRO1 domain-containing protein [K12200]
* vps4 (2542054): putative AAA family ATPase Vps4 [K12196]

Name of this pathway: Viral life cycle - HIV-1 - Schizosaccharomyces pombe (fission yeast)
KEGG pathway spo03250
Class: Genetic Information Processing > Information processing in viruses
